A KEGG organism pathway
Organism: Lysobacter soli (Prokaryotes > Bacteria > other Gammaproteobacteria > Lysobacter)
The steps and any description are KEGG's general ones. This genome's genes are matched to them by orthology.

## Reactions
- Benzoyl phosphate => Benzoate. Benzoyl phosphate + H2O <=> Benzoate + Orthophosphate (R01421, EC 3.6.1.7). Catalysed by acylphosphatase: GOY17_04780.
- Benzamide => Benzoate. Benzamide + H2O <=> Benzoate + Ammonia (R05590, EC 3.5.1.4). Catalysed by amidase: GOY17_05115.

## Compounds on the reference map, across all species
Catechol; Anthranilate; Phenol; 4-Hydroxybenzoate; Benzoate; 2,3-Dihydroxybenzoate; 3,4-Dihydroxybenzoate; Benzaldehyde; Aniline; p-Benzoquinone; Benzoyl-CoA; Hydroquinone; 4-Aminobenzoate; 3-Hydroxyanthranilate; 4-Hydroxybenzaldehyde; 4-Hydroxy-3-methoxy-benzaldehyde; 4-Nitrophenol; Crotonoyl-CoA; 1,2,3-Trihydroxybenzene; (S)-3-Hydroxybutanoyl-CoA; Gallate; o-Methoxyphenol; (R)-Mandelate; (S)-Mandelate; 2-Aminophenol; alpha-Oxo-benzeneacetic acid; Phloroglucinol; 2-Maleylacetate; 4-Nitrocatechol; Anthraniloyl-CoA; 4-Hydroxyaniline; Hydroxylaminobenzene; Phenolic phosphate; Benzene-1,2,4-triol; 4-Hydroxybenzoyl-CoA; (S)-4-Hydroxymandelate; 4-Nitrophenyl phosphate; 4-Hydroxyphenylglyoxylate; 2-Pyrone-4,6-dicarboxylate; 2-Aminomuconate semialdehyde; (1E)-4-Oxobut-1-ene-1,2,4-tricarboxylate; 4-Carboxy-2-hydroxymuconate semialdehyde; 2-Amino-5-oxocyclohex-1-enecarbonyl-CoA; 3-O-Methylgallate; Benzoyl phosphate; Vanillyl alcohol; 4-Aminobenzenesulfonate; Terephthalate; Parathion; Aminoparathion; Paraoxon; Diethylthiophosphoric acid; Diethylphosphoric acid; Vanillate; 4-Carboxy-4'-sulfoazobenzene; 4-Sulfocatechol; 3-Sulfomuconate; 4-Sulfolactone; Dihydrophloroglucinol; Nitrobenzene; Nitrosobenzene; 2-Hydroxy-1,4-benzoquinone; (R)-Mandelamide; 1,4-Cyclohexanedione; Benzonitrile; Benzamide; Syringic acid; 3-Nitrophenol; 3-Hydroxyaminophenol; Aminohydroquinone; Phenylboronic acid; o-Nitrobenzoate; o-Hydroxylaminobenzoate; Cyclopropanecarboxylate; Cyclopropanecarboxyl-CoA; 3-Hydroxy-5-oxohexanoate; 3-Hydroxy-5-oxohexanoyl-CoA; Thiobenzamide; Thiobenzamide S-oxide; Thiobenzamide S,S-dioxide; 5-Carboxyvanillic acid; 4-Carboxy-2-hydroxy-6-methoxy-6-oxohexa-2,4-dienoate; 5,5'-Dehydrodivanillate; 2,2',3-Trihydroxy-3'-methoxy-5,5'-dicarboxybiphenyl; 4-[2-(5-Carboxy-2-hydroxy-3-methoxyphenyl)-2-oxoethylidene]-2-hydroxy-2-pentenedioate; 4-Aminocatechol

Name of this pathway: Aminobenzoate degradation - Lysobacter soli
KEGG pathway lsol00627
Class: Metabolism > Xenobiotics biodegradation and metabolism

## Related pathways
- Chlorocyclohexane and chlorobenzene degradation; Benzoate degradation; Tryptophan metabolism
